# Cytoskeleton organisation > microfilament network > actin polymerisation > actin capping protein heterodimer

Organism: Tripterygium wilfordii
Source: MapMan bin assignment (PLAZA 5.0)

Cytoskeleton organisation > microfilament network > actin polymerisation > actin capping protein heterodimer > component alpha (1):
TWI36G0679

Cytoskeleton organisation > microfilament network > actin polymerisation > actin capping protein heterodimer > component beta (1):
- TWI34G1474

Identifier: 20.2.2.7
Parent bin: Cytoskeleton organisation > microfilament network > actin polymerisation
Child terms with annotated genes: Cytoskeleton organisation > microfilament network > actin polymerisation > actin capping protein heterodimer > component alpha (1); Cytoskeleton organisation > microfilament network > actin polymerisation > actin capping protein heterodimer > component beta (1)
